# Protein modification > glycosylation > N-linked glycosylation > dolichol-phosphate-linked oligosaccharide precursor assembly > alpha-1,2-mannosyltransferase (ALG11)

Organism: Durio zibethinus
Source: MapMan bin assignment (PLAZA 5.0)

Genes assigned to this bin (1):
- Duzib106G1587

Identifier: 18.1.1.4.5
Parent bin: Protein modification > glycosylation > N-linked glycosylation > dolichol-phosphate-linked oligosaccharide precursor assembly
